Organism: Lotus japonicus
Source: MapMan bin assignment (PLAZA 5.0)

Genes assigned to this bin (1):
- Lj1g0017863

MapMan bin: Coenzyme metabolism > FMN/FAD biosynthesis > FMN hydrolase
Identifier: 7.10.10
Parent bin: Coenzyme metabolism > FMN/FAD biosynthesis
